Fanconi anemia pathway - Phaeoacremonium minimum
KEGG pathway tmn03460
Organism: Phaeoacremonium minimum (Eukaryotes > Fungi > Ascomycetes > Sordariomycetes)
The steps and any description are KEGG's general ones. This genome's genes are matched to them by orthology.
Class: Genetic Information Processing > Replication and repair

The Fanconi anemia pathway is required for the efficient repair of damaged DNA, especially interstrand cross-links (ICLs). DNA ICL is directly recognized by FANCM and associated proteins, that recruit the FA core complex. The FA core complex monoubiquitinates FANCD2 and FANCI. The monoubiquitinated FANCD2/FANCI becomes an active form and interacts with a series of DNA repair proteins and facilitates downstream repair pathways. Fanconi anemia is caused by mutations in one of at least 13 FA genes and is characterized by congenital growth abnormalities, bone marrow failure and cancer predisposition.

Interactions and regulation (reference wiring, genes placed by orthology)
- The complex of UCRPA7_2490 [NCE4] + UCRPA7_3136 [TOP3] binds UCRPA7_4581 [RFA1]/UCRPA7_5572 [RFA2]/UCRPA7_6894 [RPA3].
- UCRPA7_4036 [FAN1] activates the complex of UCRPA7_5536 [MLH1] + UCRPA7_2967 [PMS2].

Genes
- UCRPA7_5390: putative protein kinase rad3 protein [K06640; EC 2.7.11.1]
- UCRPA7_3078: putative apoptosis-inducing taf9-like domain 1 family protein [K11511]
- UCRPA7_7522: hypothetical protein [K15360]
- UCRPA7_4068: putative wd repeat-containing protein 5b protein [K15361]
- UCRPA7_6717: putative dna repair protein rad51 protein [K04482]
- UCRPA7_4036: putative coiled-coil domain-containing protein mtmr15 protein [K15363; EC 3.1.21.-, 3.1.4.1]
- UCRPA7_5536: putative dna mismatch repair protein [K08734]
- UCRPA7_2967: putative dna mismatch repair protein pms1 protein [K10858]
- UCRPA7_4788: putative dna polymerase iv protein [K03515; EC 2.7.7.-]
- UCRPA7_6313: putative sister chromatid cohesion protein eso1 protein [K03509; EC 2.7.7.7]
- UCRPA7_2101: putative impb mucb samb family protein [K03511; EC 2.7.7.7]
- UCRPA7_2490: putative mediated genome instability protein rmi1 protein [K15364]
- UCRPA7_3136: putative dna topoisomerase iii protein [K03165; EC 5.6.2.1]
- UCRPA7_4581: putative replication factor-a protein 1 protein [K07466]
- UCRPA7_5572: putative replication protein a 32 kda subunit protein [K10739]
- UCRPA7_6894: putative dna replication factor a subunit ssb3 protein [K10740]
- UCRPA7_7601: putative crossover junction endonuclease mus81 protein [K08991; EC 3.1.22.-]
- UCRPA7_5159: putative ercc4 domain-containing protein [K10882; EC 3.1.22.-]
- UCRPA7_5426: putative dna repair protein [K10848; EC 3.1.-.-]
- UCRPA7_4698: putative mating-type switching protein swi10 protein [K10849]
